D-alanine biosynthesis in Oceaniferula marina

Class: Amino-acid biosynthesis. Proteins placed by automatic annotation (unreviewed entries).

Sub-pathway: D-alanine from L-alanine
Step 1 of 1: alanine racemase (EC 5.1.1.1). Genes: alr (HW115_14965, A0A851GHB8)
  L-alanine = D-alanine [RHEA:20249]
